Phosphatidylethanolamine biosynthesis in Babesia microti strain RI

Class: Phospholipid metabolism. Proteins placed by automatic annotation (unreviewed entries).

Other members. Genes: BmR1_04g07045 (I7I9T6), BMR1_02g03430 (A0A1R4AAT0)
